A KEGG organism pathway
Organism: Shewanella aegiceratis (Prokaryotes > Bacteria > other Gammaproteobacteria > Shewanella)
Derived from the reference map by orthology, which does not show that the pathway is active here.

## Reaction sequence 1
1. Pimeloyl-[acyl-carrier protein] => 8-Amino-7-oxononanoate. Pimeloyl-[acyl-carrier protein] + L-Alanine <=> 8-Amino-7-oxononanoate + Acyl-carrier protein + CO2 (R10124, EC 2.3.1.47). Catalysed by 8-amino-7-oxononanoate synthase: K0H80_08735.
2. New starting compound: Pimeloyl-CoA => 8-Amino-7-oxononanoate. Pimeloyl-CoA + L-Alanine <=> 8-Amino-7-oxononanoate + CoA + CO2 (R03210, EC 2.3.1.47). Catalysed by 8-amino-7-oxononanoate synthase: K0H80_08735.
3. 8-Amino-7-oxononanoate => 7,8-Diaminononanoate. S-Adenosyl-L-methionine + 8-Amino-7-oxononanoate <=> S-Adenosyl-4-methylthio-2-oxobutanoate + 7,8-Diaminononanoate (R03231, EC 2.6.1.62). Catalysed by adenosylmethionine---8-amino-7-oxononanoate aminotransferase: bioA (K0H80_08725).
4. 7,8-Diaminononanoate => Dethiobiotin. ATP + 7,8-Diaminononanoate + CO2 <=> ADP + Orthophosphate + Dethiobiotin (R03182, EC 6.3.3.3). Catalysed by dethiobiotin synthetase: bioD (K0H80_08745).
5. Dethiobiotin => Biotin. Dethiobiotin + Sulfur donor + 2 S-Adenosyl-L-methionine + 2 e- + 2 H+ <=> Biotin + 2 L-Methionine + 2 5'-Deoxyadenosine (R01078, EC 2.8.1.6). Catalysed by biotin synthase: bioB (K0H80_08730).

## Reaction sequence 2 (genes listed for only part of it)
1. Malonyl-[acyl-carrier protein] => Malonyl-[acp] methyl ester. S-Adenosyl-L-methionine + Malonyl-[acyl-carrier protein] <=> S-Adenosyl-L-homocysteine + Malonyl-[acp] methyl ester (R09543, EC 2.1.1.197). Catalysed by malonyl-CoA O-methyltransferase: K0H80_08740.
2. Malonyl-[acp] methyl ester => 3-Ketoglutaryl-[acp] methyl ester. Malonyl-[acp] methyl ester + Malonyl-[acyl-carrier protein] <=> 3-Ketoglutaryl-[acp] methyl ester + CO2 + Acyl-carrier protein (R10115, EC 2.3.1.179, 2.3.1.41). Catalysed by 3-oxoacyl-[acyl-carrier-protein] synthase I: fabB (K0H80_12310), K0H80_18035; 3-oxoacyl-[acyl-carrier-protein] synthase II: fabF (K0H80_08175), K0H80_18050.
3. 3-Ketoglutaryl-[acp] methyl ester => 3-Hydroxyglutaryl-[acp] methyl ester. 3-Ketoglutaryl-[acp] methyl ester + NADPH + H+ <=> 3-Hydroxyglutaryl-[acp] methyl ester + NADP+ (R10116, EC 1.1.1.100). Catalysed by 3-oxoacyl-[acyl-carrier protein] reductase: K0H80_06570, K0H80_07005, fabG (K0H80_08165), K0H80_08515, K0H80_18045.
4. 3-Hydroxyglutaryl-[acp] methyl ester => Enoylglutaryl-[acp] methyl ester. 3-Hydroxyglutaryl-[acp] methyl ester <=> Enoylglutaryl-[acp] methyl ester + H2O (R10117, EC 4.2.1.59). Catalysed by 3-hydroxyacyl-[acyl-carrier-protein] dehydratase: fabZ (K0H80_13405).
5. Enoylglutaryl-[acp] methyl ester => Glutaryl-[acp] methyl ester. Reaction R10118. No gene is listed for this step.
6. Glutaryl-[acp] methyl ester => 3-Ketopimeloyl-[acp] methyl ester. Glutaryl-[acp] methyl ester + Malonyl-[acyl-carrier protein] <=> 3-Ketopimeloyl-[acp] methyl ester + CO2 + Acyl-carrier protein (R10119, EC 2.3.1.179, 2.3.1.41). Catalysed by 3-oxoacyl-[acyl-carrier-protein] synthase I: fabB, K0H80_18035; 3-oxoacyl-[acyl-carrier-protein] synthase II: fabF, K0H80_18050.
7. 3-Ketopimeloyl-[acp] methyl ester => 3-Hydroxypimeloyl-[acp] methyl ester. 3-Ketopimeloyl-[acp] methyl ester + NADPH + H+ <=> 3-Hydroxypimeloyl-[acp] methyl ester + NADP+ (R10120, EC 1.1.1.100). Catalysed by 3-oxoacyl-[acyl-carrier protein] reductase: K0H80_06570, K0H80_07005, fabG, K0H80_08515, K0H80_18045.
8. 3-Hydroxypimeloyl-[acp] methyl ester => Enoylpimeloyl-[acp] methyl ester. 3-Hydroxypimeloyl-[acp] methyl ester <=> Enoylpimeloyl-[acp] methyl ester + H2O (R10121, EC 4.2.1.59). Catalysed by 3-hydroxyacyl-[acyl-carrier-protein] dehydratase: fabZ.
9. Enoylpimeloyl-[acp] methyl ester => Pimeloyl-[acyl-carrier protein] methyl ester. Reaction R10122. No gene is listed for this step.
10. Pimeloyl-[acyl-carrier protein] methyl ester => Pimeloyl-[acyl-carrier protein]. Pimeloyl-[acyl-carrier protein] methyl ester + H2O <=> Pimeloyl-[acyl-carrier protein] + Methanol (R09725, EC 3.1.1.85). Catalysed by pimeloyl-[acyl-carrier protein] methyl ester esterase: bioH (K0H80_18600).

## Further reactions
- 8-Amino-7-(carboxyamino)nonanoate => Dethiobiotin. 8-Amino-7-(carboxyamino)nonanoate + ATP <=> Dethiobiotin + ADP + Orthophosphate (R12934, EC 6.3.3.3). Catalysed by dethiobiotin synthetase: bioD.
- Biotin => Biotinyl-5'-AMP. ATP + Biotin <=> Diphosphate + Biotinyl-5'-AMP (R01074, EC 6.3.4.15). Catalysed by BirA family transcriptional regulator, biotin operon repressor / biotin---[acetyl-CoA-carboxylase] ligase: birA (K0H80_00730).
- Biotinyl-5'-AMP => Holo-[carboxylase]. Biotinyl-5'-AMP + Apo-[carboxylase] <=> AMP + Holo-[carboxylase] (R05145, EC 6.3.4.15). Catalysed by BirA family transcriptional regulator, biotin operon repressor / biotin---[acetyl-CoA-carboxylase] ligase: birA.

The pathway described above: Biotin metabolism - Shewanella aegiceratis
KEGG pathway saeg00780
Class: Metabolism > Metabolism of cofactors and vitamins

## Modules complete in this genome
- Biotin biosynthesis, pimeloyl-ACP/CoA => biotin (M00123)
